Lipid metabolism > sphingolipid biosynthesis > sphingolipid fatty acid 2-hydroxylase (FAH)
Spirodela polyrhiza, MapMan bin assignment (PLAZA 5.0)

Identifier: 5.4.11
Parent bin: Lipid metabolism > sphingolipid biosynthesis

Genes assigned to this bin (6):
Spipo30G0013000 Spipo13G0050100 Spipo13G0050300 Spipo13G0049800 Spipo0G0178000 Spipo13G0049900
